# Protein modification > phosphorylation > atypical protein kinase (ABC1)

Organism: Spirodela polyrhiza
Source: MapMan bin assignment (MapMan store resource 545)

Genes assigned to this bin (14):
spipo3g0080400, spipo4g0019600, spipo3g0006600, spipo25g0018600, spipo15g0042400, spipo20g0004200, spipo0g0085900, spipo11g0000300, spipo5g0034100, spipo28g0020900, spipo15g0005000, spipo1g0014500, spipo23g0001200, spipo10g0006500

Identifier: 18.4.22
Parent bin: Protein modification > phosphorylation
